Organism: Plasticicumulans acidivorans. Proteins placed by automatic annotation (unreviewed entries).

Sub-pathway: GMP from XMP (L-Gln route)
Step 1 of 1: GMP synthase (glutamine-hydrolyzing) (EC 6.3.5.2). Genes: guaA (C7443_103370, A0A317MXA2)
  XMP + L-glutamine + ATP + H2O = GMP + L-glutamate + AMP + diphosphate + 2 H(+) [RHEA:11680]

Pathway: GMP biosynthesis (purine metabolism) in Plasticicumulans acidivorans.
